Receptor: Nepl21
Organism: Drosophila melanogaster

Ligands in cell-cell communication lists:
- Acer (Angiotensin-converting enzyme-related protein): listed by FlyPhoneDB2; other; low rank; prediction
- Adck1 (AarF domain-containing kinase 1): listed by FlyPhoneDB2; other; low rank; prediction
- BomS1 (Bomanin Short 1): listed by FlyPhoneDB2; other; low rank; prediction
- BomS2 (Bomanin Short 2): listed by FlyPhoneDB2; other; low rank; prediction
- BomS3 (Bomanin Short 3): listed by FlyPhoneDB2; other; low rank; prediction
- BomS5 (Bomanin Short 5): listed by FlyPhoneDB2; other; low rank; prediction
- BomS6 (Bomanin Short 6): listed by FlyPhoneDB2; other; low rank; prediction
- BomT2 (Bomanin Tailed 2): listed by FlyPhoneDB2; other; low rank; prediction
- CG10163: listed by FlyPhoneDB2; other; low rank; prediction
- CG12056 (Neuferricin homolog): listed by FlyPhoneDB2; other; low rank; prediction
- CG1299: listed by FlyPhoneDB2; other; low rank; prediction
- Delta (Neurogenic locus protein delta): listed by FlyPhoneDB2; other; low rank; prediction
- Sgs4 (Salivary glue protein Sgs-4): listed by FlyPhoneDB2; other; low rank; prediction
- ana (Protein anachronism): listed by FlyPhoneDB2; other; low rank; prediction
- myo: listed by FlyPhoneDB2; other; low rank; prediction